# Protein biosynthesis > organelle machinery > plastidial ribosome > small ribosomal subunit proteome > component psRPS20

Organism: Zea mays
Source: MapMan bin assignment (PLAZA 5.0)

Genes assigned to this bin (1):
- LOC100286220 (30S ribosomal protein S20, chloroplastic-like)

Identifier: 17.7.2.2.20
Parent bin: Protein biosynthesis > organelle machinery > plastidial ribosome > small ribosomal subunit proteome
